AGORA2 Helicobacter macacae MIT 99 5501: Peptide metabolism
Organism: Helicobacter macacae MIT 99 5501
18 reactions and 3 genes.
Reactions are grouped by the subsystem they have in other AGORA2 strains.

1. Hydrolysis of L-alanyl-L-aspartate, EC 3.4.11.23
   L-alanyl-L-aspartate + H2O ⇌ L-alanine + L-aspartate  (cytoplasm)
   Genes: HMPREF2086_RS06135 or HMPREF2086_RS01875 or HMPREF2086_RS08775

2. Hydrolysis of L-alanyl-L-glutamine, EC 3.4.11.23
   L-alanyl-L-glutamine + H2O ⇌ L-alanine + L-glutamine  (cytoplasm)
   Genes: HMPREF2086_RS06135 or HMPREF2086_RS01875 or HMPREF2086_RS08775

3. Hydrolysis of L-alanyl-L-glutamate, EC 3.4.11.23
   L-alanyl-L-glutamate + H2O ⇌ L-alanine + L-glutamate  (cytoplasm)
   Genes: HMPREF2086_RS06135 or HMPREF2086_RS01875 or HMPREF2086_RS08775

4. Hydrolysis of L-alanylglycine, EC 3.4.11.23
   L-alanylglycine + H2O ⇌ L-alanine + Glycine  (cytoplasm)
   Genes: HMPREF2086_RS06135 or HMPREF2086_RS01875 or HMPREF2086_RS08775

5. Hydrolysis of L-alanyl-L-histidine, EC 3.4.11.23
   L-alanyl-L-histidine + H2O ⇌ L-alanine + L-histidine  (cytoplasm)
   Genes: HMPREF2086_RS06135 or HMPREF2086_RS01875 or HMPREF2086_RS08775

6. Hydrolysis of L-alanyl-L-leucine, EC 3.4.11.23
   L-alanyl-L-leucine + H2O ⇌ L-alanine + L-leucine  (cytoplasm)
   Genes: HMPREF2086_RS06135 or HMPREF2086_RS01875 or HMPREF2086_RS08775

7. Hydrolysis of L-alanyl-L-threonine, EC 3.4.11.23
   L-alanyl-L-threonine + H2O ⇌ L-alanine + L-threonine  (cytoplasm)
   Genes: HMPREF2086_RS06135 or HMPREF2086_RS01875 or HMPREF2086_RS08775

8. Hydrolysis of L-methionyl-L-alanine, EC 3.4.11.23
   H2O + L-methionyl-L-alanine ⇌ L-alanine + L-methionine  (cytoplasm)
   Genes: HMPREF2086_RS06135 or HMPREF2086_RS01875 or HMPREF2086_RS08775

9. Hydrolysis of Glycyl-L-methionine, EC 3.4.11.23
   Glycyl-L-methionine + H2O ⇌ Glycine + L-methionine  (cytoplasm)
   Genes: HMPREF2086_RS06135 or HMPREF2086_RS01875 or HMPREF2086_RS08775

10. Hydrolysis of Glycyl-L-asparagine, EC 3.4.11.23
   Glycyl-L-asparagine + H2O ⇌ L-asparagine + Glycine  (cytoplasm)
   Genes: HMPREF2086_RS06135 or HMPREF2086_RS01875 or HMPREF2086_RS08775

11. Hydrolysis of Glycyl-L-aspartate, EC 3.4.11.23
   Glycyl-L-aspartate + H2O ⇌ L-aspartate + Glycine  (cytoplasm)
   Genes: HMPREF2086_RS06135 or HMPREF2086_RS01875 or HMPREF2086_RS08775

12. Hydrolysis of Glycyl-L-glutamine, EC 3.4.11.23
   Glycyl-L-glutamine + H2O ⇌ L-glutamine + Glycine  (cytoplasm)
   Genes: HMPREF2086_RS06135 or HMPREF2086_RS01875 or HMPREF2086_RS08775

13. Hydrolysis of Glycyl-L-glutamate, EC 3.4.11.23
   Glycyl-L-glutamate + H2O ⇌ L-glutamate + Glycine  (cytoplasm)
   Genes: HMPREF2086_RS06135 or HMPREF2086_RS01875 or HMPREF2086_RS08775

14. Hydrolysis of Glycylleucine, EC 3.4.11.2
   Glycylleucine + H2O ⇌ Glycine + L-leucine  (cytoplasm)
   Genes: HMPREF2086_RS06135 or HMPREF2086_RS01875 or HMPREF2086_RS08775

15. Hydrolysis of Glycylphenylalanine, EC 3.4.11.2
   Glycylphenylalanine + H2O ⇌ Glycine + L-phenylalanine  (cytoplasm)
   Genes: HMPREF2086_RS06135 or HMPREF2086_RS01875 or HMPREF2086_RS08775

16. Hydrolysis of Prolylglycine, EC 3.4.13.18
   Glycylproline + H2O ⇌ Glycine + L-proline  (cytoplasm)
   Genes: HMPREF2086_RS06135 or HMPREF2086_RS01875 or HMPREF2086_RS08775

17. Hydrolysis of Glycyl-L-tyrosine, EC 3.4.11.23
   Glycyl-L-tyrosine + H2O ⇌ Glycine + L-tyrosine  (cytoplasm)
   Genes: HMPREF2086_RS06135 or HMPREF2086_RS01875 or HMPREF2086_RS08775

18. Gly-Cys aminopeptidase
   Gly-Cys + H2O → L-cysteine + Glycine  (cytoplasm)
   Genes: HMPREF2086_RS06135 or HMPREF2086_RS01875 or HMPREF2086_RS08775